EMBL GEMs Thalassomonas actiniarum A5K 106: Nucleotides
Organism: Thalassomonas actiniarum A5K 106
3 reactions and 3 genes.
The model file names no subsystems; reactions are grouped by the subsystem or pathway that their identifiers have in BiGG, VMH, KEGG or MetaCyc, so a group may be only a fragment of its pathway.

1. Adenylate kinase
   CMP + CTP <=> 2 CDP  (cytosol)
   Genes: WP_044832504.1

2. Adenylate kinase
   CTP + DCMP <=> CDP + DCDP  (cytosol)
   Genes: WP_044832504.1

3. Sulfate adenylyltransferase, EC 2.7.7.4
   ATP + H+ + Sulfate => Adenosine 5'-phosphosulfate + Diphosphate  (cytosol)
   Genes: WP_044830724.1 and WP_044830725.1

Genes: WP_044832504.1, WP_044830724.1, WP_044830725.1